5-phospho-alpha-D-ribose 1-diphosphate biosynthesis in Lactobacillus kalixensis DSM 16043

Class: Metabolic intermediate biosynthesis. Proteins placed by automatic annotation (unreviewed entries).

Sub-pathway: 5-phospho-alpha-D-ribose 1-diphosphate from D-ribose 5-phosphate (route I)
Step 1 of 1: ribose-phosphate diphosphokinase (EC 2.7.6.1). Genes: prs (FC46_GL001935, A0A0R1UGN8)
  D-ribose 5-phosphate + ATP = 5-phospho-alpha-D-ribose 1-diphosphate + AMP + H(+) [RHEA:15609]
